# Klebsiella pneumoniae Kp_Goe_152021

Carbohydrate-active enzymes of this genome, by CAZy family (locus or protein name [GenBank protein]).
Taxonomy ID: 573
Lineage: cellular organisms; Bacteria; Pseudomonadati; Pseudomonadota; Gammaproteobacteria; Enterobacterales; Enterobacteriaceae; Klebsiella; complex; Klebsiella pneumoniae
Glycoside Hydrolases (GH) in 65 proteins; GlycosylTransferases (GT) in 42 proteins; Polysaccharide Lyases (PL) in 1 proteins; Carbohydrate Esterases (CE) in 5 proteins; Carbohydrate-Binding Modules (CBM) in 13 proteins

GH1 (8): BB786_08580 [APP63752.1]; BB786_12580 [APP64461.1]; BB786_04845 [APP63062.1]; BB786_05780 [APP63241.1]; BB786_18720 [APP65580.1]; BB786_05870 [APP63258.1]; BB786_06960 [APP63457.1]; BB786_04405 [APP62981.1]
GH2 (1): BB786_14525 (fragment) [APP64816.1]
GH3 (2): BB786_08620 [APP63760.1]; BB786_17355 [APP65334.1]
GH4 (7): BB786_14065 [APP64735.1]; BB786_16625 [APP65204.1]; BB786_00530 [APP62259.1]; BB786_15845 [APP65062.1]; BB786_00105 [APP62186.1]; BB786_24650 [APP67413.1]; BB786_25440 [APP66803.1]
GH5+CBM35 (1): BB786_05775 [APP63240.1]
GH8 (2): BB786_01300 [APP62400.1]; BB786_01260 [APP62393.1]
GH13 (4): BB786_00995 [APP62347.1]; BB786_24640 [APP66659.1]; BB786_09920 [APP63988.1]; BB786_13265 [APP64592.1]
GH18 (1): BB786_16810 [APP65238.1]
GH23 (5): BB786_23515 [APP67406.1]; BB786_25785 [APP66870.1]; BB786_10570 (EmtA) [APP64104.1]; BB786_04055 [APP62913.1]; BB786_06665 [APP63400.1]
GH23+CBM50+CBM50 (1): BB786_22220 [APP66214.1]
GH24 (1): BB786_09680 [APP63948.1]
GH31 (2): BB786_00520 [APP62257.1]; BB786_18695 [APP65576.1]
GH32 (2): BB786_20605 [APP65913.1]; BB786_04785 [APP67239.1]
GH36 (1): BB786_27110 [APP67104.1]
GH37 (2): BB786_10580 (TreA) [APP64106.1]; BB786_01375 (TreF) [APP62415.1]
GH42 (1): BB786_21070 [APP66001.1]
GH43 (1): BB786_22815 [APP66323.1]
GH43+CBM91 (2): BB786_24275 [APP66594.1]; BB786_03955 [APP62895.1]
GH53 (1): BB786_21075 [APP66002.1]
GH77 (1): BB786_01815 [APP62500.1]
GH78 (1): BB786_12980 [APP64537.1]
GH102 (1): BB786_05215 [APP63132.1]
GH103 (1): BB786_05960 [APP63276.1]
GH104 (1): BB786_03550 [APP62817.1]
GH105 (1): BB786_10085 [APP64018.1]
GH108 (1): BB786_16110 [APP65110.1]
GH186 (2): BB786_17580 (MdoG) [APP65377.1]; BB786_12670 (MdoD) [APP64479.1]
GHnc (6): BB786_09450 [APP63909.1]; BB786_29465 [APP67766.1]; BB786_28880 [APP67640.1]; BB786_01005 [APP62348.1]; BB786_30315 [APP67923.1]; BB786_17400 [APP65342.1]
GT2 (11): BB786_08955 [APP67264.1]; BB786_00865 [APP62321.1]; BB786_09065 [APP63838.1]; BB786_17575 [APP65376.1]; BB786_00790 [APP62306.1]; BB786_01290 (BcsA) [APP62399.1]; BB786_01490 [APP62438.1]; BB786_01240 [APP62389.1]; BB786_00800 [APP62308.1]; BB786_09075 [APP63840.1]; BB786_25370 [APP66790.1]
GT4 (5): BB786_00805 [APP62309.1]; BB786_09070 [APP63839.1]; BB786_08965 [APP63822.1]; BB786_00810 [APP62310.1]; BB786_08970 [APP63823.1]
GT5 (1): BB786_01760 [APP62489.1]
GT9 (5): BB786_00840 [APP62316.1]; BB786_00825 [APP62313.1]; BB786_00845 [APP62317.1]; BB786_16915 [APP65258.1]; BB786_00815 [APP62311.1]
GT19 (1): BB786_22375 [APP66238.1]
GT20 (1): BB786_10070 [APP64015.1]
GT26 (1): BB786_26610 [APP67014.1]
GT28 (1): BB786_22920 [APP66343.1]
GT30 (1): BB786_00795 [APP62307.1]
GT35 (2): BB786_01810 [APP62499.1]; BB786_01765 [APP62490.1]
GT51 (4): BB786_22535 [APP66269.1]; BB786_01915 [APP62520.1]; BB786_06835 [APP63433.1]; BB786_02730 [APP62672.1]
GT56 (1): BB786_26620 [APP67016.1]
GT73 (1): BB786_00835 [APP62315.1]
GT83 (1): BB786_01505 [APP62441.1]
GT111+GT8 (1): BB786_09055 [APP63836.1]
GT119 (2): BB786_22925 [APP66344.1]; BB786_19730 [APP65751.1]
GT120 (1): BB786_26615 [APP67015.1]
GT121 (1): BB786_00830 [APP62314.1]
PL22 (1): BB786_04750 [APP63045.1]
CE4 (1): BB786_13535 [APP64642.1]
CE4+GH153 (1): BB786_25365 (PgaB) [APP67422.1]
CE8 (1): BB786_19045 [APP65640.1]
CE9 (1): BB786_19555 [APP65724.1]
CE11 (1): BB786_22890 [APP66337.1]
CBM34+GH13 (1): BB786_21525 [APP66087.1]
CBM41+CBM48+GH13 (1): BB786_22555 [APP66273.1]
CBM48+GH13 (2): BB786_01750 [APP62487.1]; BB786_01745 [APP62486.1]
CBM50 (4): BB786_04480 [APP62994.1]; BB786_05600 (NlpD) [APP63208.1]; BB786_13840 [APP64696.1]; BB786_10175 [APP64036.1]